Path2Models BMID000000140942: Tropane, piperidine and pyridine alkaloid biosynthesis
Organism: Ostreococcus tauri
3 reactions and 4 genes.
The model assigns no subsystems; reactions are grouped by the KEGG pathway of their KEGG reaction, so a group may be only a fragment of its pathway. Arrows are two-way because the pipeline did not curate directions.

reaction | equation | compartment | EC | gene rule | PMID
L-Phenylalanine:2-oxoglutarate aminotransferase | 2-oxoglutarate + L-phenylalanine <=> keto-phenylpyruvate + L-glutamate | intracellular | 2.6.1.1, 2.6.1.24, 2.6.1.42, 2.6.1.5, 2.6.1.57, 2.6.1.58, 2.6.1.60, 2.6.1.7, 2.6.1.9 | OT_ostta01g04490 [Ot01g04390] or OT_ostta05g01300 [Ot05g01290] or OT_ostta16g00710 [Ot16g00690] | -
L-phenylalanine:pyruvate aminotransferase | pyruvate + L-phenylalanine <=> keto-phenylpyruvate + L-alanine zwitterion | intracellular | 2.6.1.58 | OT_ostta01g04490 [Ot01g04390] or OT_ostta05g01300 [Ot05g01290] | -
pseudotropine:NADP+ 3-oxidoreductase | H(+) + tropiniumone + NADPH <=> pseudotropinium + NADP(+) | intracellular | 1.1.1.206, 1.1.1.236 | OT_ostta16g01100 [Ot16g01100] | -